Cholesterol metabolism in Blautia luti ERR1022471
Subsystem of AGORA2 Blautia luti ERR1022471, a genome-scale metabolic model of Blautia luti ERR1022471, version 2.01. It holds 4 reactions and 3 genes.

reaction | equation | compartment | EC | gene rule | PMID
DMATT: Dimethylallyltranstransferase | Dimethylallyl diphosphate + Isopentenyl diphosphate → Geranyl diphosphate + Diphosphate | cytosol | 2.5.1.1 | unknown genes and ERR1022471.contigs.RAST.CDS.1957 and unknown gene | -
GRTT: Geranyltranstransferase | Geranyl diphosphate + Isopentenyl diphosphate → Farnesyl diphosphate + Diphosphate | cytosol | 2.5.1.10 | unknown genes and ERR1022471.contigs.RAST.CDS.1957 | -
FRTT: Farnesyltranstransferase | Farnesyl diphosphate + Isopentenyl diphosphate → 2-trans,6-trans,10-trans-geranylgeranyl diphosphate(3-) + Diphosphate | cytosol | 2.5.1.29 | ERR1022471.contigs.RAST.CDS.2168 | -
FT: Farnesyltranstransferase (Trans, Trans, Cis-Geranylgeranyl Diphosphate-Generating) | Farnesyl diphosphate + Isopentenyl diphosphate → Diphosphate + trans,trans,cis-Geranylgeranyl diphosphate | cytosol | 2.5.1.- | ERR1022471.contigs.RAST.CDS.1760 | -

Genes: ERR1022471.contigs.RAST.CDS.1957, ERR1022471.contigs.RAST.CDS.2168, ERR1022471.contigs.RAST.CDS.1760